A KEGG organism pathway
Organism: Oceanobacillus sp. 143 (Prokaryotes > Bacteria > Bacillati > Bacillota)
Genes are placed on KEGG's reference pathway by orthology. The organism may not use every step.

## Reaction sequence 1 (genes listed for only part of it)
1) Malonyl-[acyl-carrier protein] => Malonyl-[acp] methyl ester. Reaction R09543. No gene is listed for this step.
2) Malonyl-[acp] methyl ester => 3-Ketoglutaryl-[acp] methyl ester. Malonyl-[acp] methyl ester + Malonyl-[acyl-carrier protein] <=> 3-Ketoglutaryl-[acp] methyl ester + CO2 + Acyl-carrier protein (R10115, EC 2.3.1.179). Catalysed by 3-oxoacyl-[acyl-carrier-protein] synthase II: fabF (CV093_07950).
3) 3-Ketoglutaryl-[acp] methyl ester => 3-Hydroxyglutaryl-[acp] methyl ester. 3-Ketoglutaryl-[acp] methyl ester + NADPH + H+ <=> 3-Hydroxyglutaryl-[acp] methyl ester + NADP+ (R10116, EC 1.1.1.100). Catalysed by 3-oxoacyl-[acyl-carrier protein] reductase: fabG (CV093_04225), CV093_09985, CV093_15675.
4) 3-Hydroxyglutaryl-[acp] methyl ester => Enoylglutaryl-[acp] methyl ester. Reaction R10117. No gene is listed for this step.
5) Enoylglutaryl-[acp] methyl ester => Glutaryl-[acp] methyl ester. Enoylglutaryl-[acp] methyl ester + NADPH + H+ <=> Glutaryl-[acp] methyl ester + NADP+ (R10118, EC 1.3.1.10). Catalysed by enoyl-[acyl-carrier protein] reductase I: fabI (CV093_01200).
6) Glutaryl-[acp] methyl ester => 3-Ketopimeloyl-[acp] methyl ester. Glutaryl-[acp] methyl ester + Malonyl-[acyl-carrier protein] <=> 3-Ketopimeloyl-[acp] methyl ester + CO2 + Acyl-carrier protein (R10119, EC 2.3.1.179). Catalysed by 3-oxoacyl-[acyl-carrier-protein] synthase II: fabF.
7) 3-Ketopimeloyl-[acp] methyl ester => 3-Hydroxypimeloyl-[acp] methyl ester. 3-Ketopimeloyl-[acp] methyl ester + NADPH + H+ <=> 3-Hydroxypimeloyl-[acp] methyl ester + NADP+ (R10120, EC 1.1.1.100). Catalysed by 3-oxoacyl-[acyl-carrier protein] reductase: fabG, CV093_09985, CV093_15675.
8) 3-Hydroxypimeloyl-[acp] methyl ester => Enoylpimeloyl-[acp] methyl ester. Reaction R10121. No gene is listed for this step.
9) Enoylpimeloyl-[acp] methyl ester => Pimeloyl-[acyl-carrier protein] methyl ester. Enoylpimeloyl-[acp] methyl ester + NADPH + H+ <=> Pimeloyl-[acyl-carrier protein] methyl ester + NADP+ (R10122, EC 1.3.1.10). Catalysed by enoyl-[acyl-carrier protein] reductase I: fabI.
10) Pimeloyl-[acyl-carrier protein] methyl ester => Pimeloyl-[acyl-carrier protein]. Reaction R09725. No gene is listed for this step.

## Further reactions
Biotin => Biotinyl-5'-AMP. ATP + Biotin <=> Diphosphate + Biotinyl-5'-AMP (R01074, EC 6.3.4.15). Catalysed by BirA family transcriptional regulator, biotin operon repressor / biotin---[acetyl-CoA-carboxylase] ligase: CV093_11070.
Biotinyl-5'-AMP => Holo-[carboxylase]. Biotinyl-5'-AMP + Apo-[carboxylase] <=> AMP + Holo-[carboxylase] (R05145, EC 6.3.4.15). Catalysed by BirA family transcriptional regulator, biotin operon repressor / biotin---[acetyl-CoA-carboxylase] ligase: CV093_11070.

This pathway is Biotin metabolism - Oceanobacillus sp. 143.
KEGG pathway ocb00780
Class: Metabolism > Metabolism of cofactors and vitamins
